Monobactam biosynthesis - Pseudopelagicola sp. nBUS_20
KEGG pathway psnu00261
Organism: Pseudopelagicola sp. nBUS_20
Projected from a reference pathway through KEGG orthologs, so not all of it need apply to this organism.
Only part of this genome's gene assignments is listed here.
Class: Metabolism > Biosynthesis of other secondary metabolites

[Reactions]
* (2S,4S)-4-Hydroxy-2,3,4,5-tetrahydrodipicolinate => 2,3,4,5-Tetrahydrodipicolinate. 2,3,4,5-Tetrahydrodipicolinate + NAD+ + H2O <=> (2S,4S)-4-Hydroxy-2,3,4,5-tetrahydrodipicolinate + NADH + H+ (R04198, EC 1.17.1.8). Catalysed by 4-hydroxy-tetrahydrodipicolinate reductase: dapB (ACMAZE_17585).
* (2S,4S)-4-Hydroxy-2,3,4,5-tetrahydrodipicolinate => 2,3,4,5-Tetrahydrodipicolinate. 2,3,4,5-Tetrahydrodipicolinate + NADP+ + H2O <=> (2S,4S)-4-Hydroxy-2,3,4,5-tetrahydrodipicolinate + NADPH + H+ (R04199, EC 1.17.1.8). Catalysed by 4-hydroxy-tetrahydrodipicolinate reductase: dapB.
